Peroxisomal fatty acid beta-oxidation in Pseudomassariella vexata

Class: Lipid metabolism. Proteins placed by automatic annotation (unreviewed entries).

Member: acyl-CoA oxidase (EC 1.3.3.6). Genes: BCR38DRAFT_457360 (A0A1Y2E0V8)
  a 2,3-saturated acyl-CoA + O2 = a (2E)-enoyl-CoA + H2O2 [RHEA:38959]
